Phosphatidylserine biosynthesis in Athene cunicularia

Class: Phospholipid metabolism. Proteins placed by automatic annotation (unreviewed entries).

Member: L-serine-phosphatidylethanolamine phosphatidyltransferase (EC 2.7.8.29). Genes: PTDSS2 (A0A663M120)
  a 1,2-diacyl-sn-glycero-3-phosphoethanolamine + L-serine = a 1,2-diacyl-sn-glycero-3-phospho-L-serine + ethanolamine [RHEA:27606]
  1-octadecanoyl-2-(4Z,7Z,10Z,13Z,16Z,19Z-docosahexaenoyl)-sn-glycero-3-phosphoethanolamine + L-serine = 1-octadecanoyl-2-(4Z,7Z,10Z,13Z,16Z,19Z-docosahexaenoyl)-sn-glycero-3-phosphoserine + ethanolamine [RHEA:41492]
  1-hexadecanoyl-2-(4Z,7Z,10Z,13Z,16Z,19Z-docosahexaenoyl)-sn-glycero-3-phosphoethanolamine + L-serine = 1-hexadecanoyl-2-(4Z,7Z,10Z,13Z,16Z,19Z-docosahexaenoyl)-sn-glycero-3-phosphoserine + ethanolamine [RHEA:41488]
  1-hexadecanoyl-2-(9Z-octadecenoyl)-sn-glycero-3-phosphoethanolamine + L-serine = 1-hexadecanoyl-2-(9Z-octadecenoyl)-sn-glycero-3-phospho-L-serine + ethanolamine [RHEA:41484]
  1-(1Z-octadecenyl)-2-(5Z,8Z,11Z,14Z- eicosatetraenoyl)-sn-glycero-3-phosphoethanolamine + L-serine = 1-(1Z-octadecenyl)-2-(5Z,8Z,11Z,14Z-eicosatetraenoyl)-sn-glycero-3-phospho-L-serine + ethanolamine [RHEA:41604]
  1-(1Z-octadecenyl)-2-(4Z,7Z,10Z,13Z,16Z,19Z-docosahexaenoyl)-sn-glycero-3-phosphoethanolamine + L-serine = 1-(1Z-octadecenyl)-2-(4Z,7Z,10Z,13Z,16Z,19Z-docosahexaenoyl)-sn-glycero-3-phospho-L-serine + ethanolamine [RHEA:41496]
  1-octadecanoyl-2-(5Z,8Z,11Z,14Z)-eicosatetraenoyl-sn-glycero-3-phosphoethanolamine + L-serine = 1-octadecanoyl-2-(5Z,8Z,11Z,14Z)-eicosatetraenoyl-sn-glycero-3-phosphoserine + ethanolamine [RHEA:41500]
  1-octadecanoyl-2-(9Z-octadecenoyl)-sn-glycero-3-phosphoethanolamine + L-serine = 1-octadecanoyl-2-(9Z-octadecenoyl)-sn-glycero-3-phospho-L-serine + ethanolamine [RHEA:40795]
  1-(1Z-octadecenyl)-2-(9Z-octadecenoyl)-sn-glycero-3-phosphoethanolamine + L-serine = 1-(1Z-octadecenyl)-2-(9Z-octadecenoyl)-sn-glycero-3-phospho-L-serine + ethanolamine [RHEA:41600]
Member: L-serine-phosphatidylethanolamine phosphatidyltransferase (EC 2.7.8.29). Genes: PTDSS2 (A0A663M2D7)
  a 1,2-diacyl-sn-glycero-3-phosphoethanolamine + L-serine = a 1,2-diacyl-sn-glycero-3-phospho-L-serine + ethanolamine [RHEA:27606]
  1-octadecanoyl-2-(4Z,7Z,10Z,13Z,16Z,19Z-docosahexaenoyl)-sn-glycero-3-phosphoethanolamine + L-serine = 1-octadecanoyl-2-(4Z,7Z,10Z,13Z,16Z,19Z-docosahexaenoyl)-sn-glycero-3-phosphoserine + ethanolamine [RHEA:41492]
  1-octadecanoyl-2-(5Z,8Z,11Z,14Z)-eicosatetraenoyl-sn-glycero-3-phosphoethanolamine + L-serine = 1-octadecanoyl-2-(5Z,8Z,11Z,14Z)-eicosatetraenoyl-sn-glycero-3-phosphoserine + ethanolamine [RHEA:41500]
  1-octadecanoyl-2-(9Z-octadecenoyl)-sn-glycero-3-phosphoethanolamine + L-serine = 1-octadecanoyl-2-(9Z-octadecenoyl)-sn-glycero-3-phospho-L-serine + ethanolamine [RHEA:40795]
  1-hexadecanoyl-2-(4Z,7Z,10Z,13Z,16Z,19Z-docosahexaenoyl)-sn-glycero-3-phosphoethanolamine + L-serine = 1-hexadecanoyl-2-(4Z,7Z,10Z,13Z,16Z,19Z-docosahexaenoyl)-sn-glycero-3-phosphoserine + ethanolamine [RHEA:41488]
  1-(1Z-octadecenyl)-2-(5Z,8Z,11Z,14Z- eicosatetraenoyl)-sn-glycero-3-phosphoethanolamine + L-serine = 1-(1Z-octadecenyl)-2-(5Z,8Z,11Z,14Z-eicosatetraenoyl)-sn-glycero-3-phospho-L-serine + ethanolamine [RHEA:41604]
  1-hexadecanoyl-2-(9Z-octadecenoyl)-sn-glycero-3-phosphoethanolamine + L-serine = 1-hexadecanoyl-2-(9Z-octadecenoyl)-sn-glycero-3-phospho-L-serine + ethanolamine [RHEA:41484]
  1-(1Z-octadecenyl)-2-(4Z,7Z,10Z,13Z,16Z,19Z-docosahexaenoyl)-sn-glycero-3-phosphoethanolamine + L-serine = 1-(1Z-octadecenyl)-2-(4Z,7Z,10Z,13Z,16Z,19Z-docosahexaenoyl)-sn-glycero-3-phospho-L-serine + ethanolamine [RHEA:41496]
  1-(1Z-octadecenyl)-2-(9Z-octadecenoyl)-sn-glycero-3-phosphoethanolamine + L-serine = 1-(1Z-octadecenyl)-2-(9Z-octadecenoyl)-sn-glycero-3-phospho-L-serine + ethanolamine [RHEA:41600]
Member: L-serine-phosphatidylethanolamine phosphatidyltransferase (EC 2.7.8.29). Genes: PTDSS2 (A0A663M1Z4)
  a 1,2-diacyl-sn-glycero-3-phosphoethanolamine + L-serine = a 1,2-diacyl-sn-glycero-3-phospho-L-serine + ethanolamine [RHEA:27606]
  1-octadecanoyl-2-(5Z,8Z,11Z,14Z)-eicosatetraenoyl-sn-glycero-3-phosphoethanolamine + L-serine = 1-octadecanoyl-2-(5Z,8Z,11Z,14Z)-eicosatetraenoyl-sn-glycero-3-phosphoserine + ethanolamine [RHEA:41500]
  1-octadecanoyl-2-(9Z-octadecenoyl)-sn-glycero-3-phosphoethanolamine + L-serine = 1-octadecanoyl-2-(9Z-octadecenoyl)-sn-glycero-3-phospho-L-serine + ethanolamine [RHEA:40795]
  1-(1Z-octadecenyl)-2-(4Z,7Z,10Z,13Z,16Z,19Z-docosahexaenoyl)-sn-glycero-3-phosphoethanolamine + L-serine = 1-(1Z-octadecenyl)-2-(4Z,7Z,10Z,13Z,16Z,19Z-docosahexaenoyl)-sn-glycero-3-phospho-L-serine + ethanolamine [RHEA:41496]
  1-hexadecanoyl-2-(9Z-octadecenoyl)-sn-glycero-3-phosphoethanolamine + L-serine = 1-hexadecanoyl-2-(9Z-octadecenoyl)-sn-glycero-3-phospho-L-serine + ethanolamine [RHEA:41484]
  1-octadecanoyl-2-(4Z,7Z,10Z,13Z,16Z,19Z-docosahexaenoyl)-sn-glycero-3-phosphoethanolamine + L-serine = 1-octadecanoyl-2-(4Z,7Z,10Z,13Z,16Z,19Z-docosahexaenoyl)-sn-glycero-3-phosphoserine + ethanolamine [RHEA:41492]
  1-(1Z-octadecenyl)-2-(5Z,8Z,11Z,14Z- eicosatetraenoyl)-sn-glycero-3-phosphoethanolamine + L-serine = 1-(1Z-octadecenyl)-2-(5Z,8Z,11Z,14Z-eicosatetraenoyl)-sn-glycero-3-phospho-L-serine + ethanolamine [RHEA:41604]
  1-(1Z-octadecenyl)-2-(9Z-octadecenoyl)-sn-glycero-3-phosphoethanolamine + L-serine = 1-(1Z-octadecenyl)-2-(9Z-octadecenoyl)-sn-glycero-3-phospho-L-serine + ethanolamine [RHEA:41600]
  1-hexadecanoyl-2-(4Z,7Z,10Z,13Z,16Z,19Z-docosahexaenoyl)-sn-glycero-3-phosphoethanolamine + L-serine = 1-hexadecanoyl-2-(4Z,7Z,10Z,13Z,16Z,19Z-docosahexaenoyl)-sn-glycero-3-phosphoserine + ethanolamine [RHEA:41488]
Member: L-serine-phosphatidylethanolamine phosphatidyltransferase (EC 2.7.8.29). Genes: PTDSS1 (A0A663N3C9)
  a 1,2-diacyl-sn-glycero-3-phosphoethanolamine + L-serine = a 1,2-diacyl-sn-glycero-3-phospho-L-serine + ethanolamine [RHEA:27606]
  a 1,2-diacyl-sn-glycero-3-phosphocholine + L-serine = a 1,2-diacyl-sn-glycero-3-phospho-L-serine + choline [RHEA:45088]
